A KEGG organism pathway
Organism: Agrilus planipennis (emerald ash borer) (Eukaryotes > Animals > Insects > Coleoptera)
Projected from a reference pathway through KEGG orthologs, so not all of it need apply to this organism.

## Reactions
  Ammonia => L-Glutamine. ATP + L-Glutamate + Ammonia <=> ADP + Orthophosphate + L-Glutamine (R00253, EC 6.3.1.2). Catalysed by glutamine synthetase: 108736647, Gs2 (108736781).
  L-Glutamate <=> Ammonia. L-Glutamate + NAD+ + H2O <=> 2-Oxoglutarate + Ammonia + NADH + H+ (R00243, EC 1.4.1.3). Catalysed by glutamate dehydrogenase (NAD(P)+): Gdh (108732292), 108732293, 108733904.
  L-Glutamate <=> Ammonia. L-Glutamate + NADP+ + H2O <=> 2-Oxoglutarate + Ammonia + NADPH + H+ (R00248, EC 1.4.1.3). Catalysed by glutamate dehydrogenase (NAD(P)+): Gdh, 108732293, 108733904.
  L-Glutamine => L-Glutamate. 2 L-Glutamate + NAD+ <=> L-Glutamine + 2-Oxoglutarate + NADH + H+ (R00093, EC 1.4.1.14). Catalysed by glutamate synthase (NADH): 108732952.
  CO2 => HCO3-. HCO3- + H+ <=> CO2 + H2O (R10092, EC 4.2.1.1). Catalysed by carbonic anhydrase: 108736498, 112904458, 112904459, 108738908, 108738911, 108738912, 108739106, 108732314, CAH3 (108743882), 108739112; carbonic anhydrase: CAHbeta (108732931); carbonic anhydrase 2: 108739107; carbonic anhydrase 4: 108743481, 108737276, 108733815.

Name of this pathway: Nitrogen metabolism - Agrilus planipennis (emerald ash borer)
KEGG pathway apln00910
Class: Metabolism > Energy metabolism
